# Selenocompound metabolism - Shewanella glacialimarina
KEGG pathway sgla00450
Organism: Shewanella glacialimarina (Prokaryotes > Bacteria > other Gammaproteobacteria > Shewanella)
The steps and any description are KEGG's general ones. This genome's genes are matched to them by orthology.
Class: Metabolism > Metabolism of other amino acids

Reactions:
- L-Selenocysteine => L-Alanine + Hydrogen selenide. L-Selenocysteine + Reduced acceptor <=> Hydrogen selenide + L-Alanine + Acceptor (R03599, EC 4.4.1.16). Catalysed by cysteine desulfurase / selenocysteine lyase: sufS (FJ709_03460).
- Hydrogen selenide => Selenophosphoric acid. ATP + Hydrogen selenide + H2O <=> AMP + Selenophosphoric acid + Orthophosphate (R03595, EC 2.7.9.3). Catalysed by selenide, water dikinase: selD (FJ709_00600).
- Selenate => Adenylyl selenate. ATP + Selenate <=> Diphosphate + Adenylyl selenate (R04929, EC 2.7.7.4). Catalysed by sulfate adenylyltransferase subunit 1: cysN (FJ709_03430); sulfate adenylyltransferase subunit 2: cysD (FJ709_03425).
- L-Selenocysteine => L-Selenocystathionine. O-Phosphorylhomoserine + L-Selenocysteine <=> L-Selenocystathionine + Orthophosphate (R04944, EC 2.5.1.48). Catalysed by cystathionine gamma-synthase: metB (FJ709_02410).
- L-Selenocystathionine => Selenohomocysteine. L-Selenocystathionine + H2O <=> Selenohomocysteine + Ammonia + Pyruvate (R04941, EC 4.4.1.13). Catalysed by cysteine-S-conjugate beta-lyase: FJ709_11480; cysteine-S-conjugate beta-lyase: FJ709_05805.
- Selenohomocysteine => L-Selenomethionine. Selenohomocysteine + 5-Methyltetrahydropteroyltri-L-glutamate <=> L-Selenomethionine + Tetrahydropteroyltri-L-glutamate (R09365, EC 2.1.1.13, 2.1.1.14). Catalysed by 5-methyltetrahydrofolate--homocysteine methyltransferase: metH (FJ709_03965); 5-methyltetrahydropteroyltriglutamate--homocysteine methyltransferase: FJ709_08695.
- L-Selenomethionine => Methaneselenol. L-Selenomethionine + H2O <=> Methaneselenol + Ammonia + 2-Oxobutanoate (R04770, EC 4.4.1.11). Catalysed by methionine-gamma-lyase: FJ709_06015.
- L-Selenomethionine => Selenomethionyl-tRNA(Met). ATP + L-Selenomethionine + tRNA(Met) <=> AMP + Diphosphate + Selenomethionyl-tRNA(Met) (R04773, EC 6.1.1.10). Catalysed by methionyl-tRNA synthetase: metG (FJ709_10915).
- L-Selenocysteine => L-Selenocystathionine. O-Succinyl-L-homoserine + L-Selenocysteine <=> L-Selenocystathionine + Succinate (R04946, EC 2.5.1.48). Catalysed by cystathionine gamma-synthase: metB.
- Selenite => Hydrogen selenide. Hydrogen selenide + 3 NADP+ + 3 H2O <=> Selenite + 3 NADPH + 5 H+ (R03596, EC 1.8.1.9). Catalysed by thioredoxin reductase (NADPH): trxB (FJ709_10240).
- Methylselenic acid => Methaneselenol. 2 NADPH + 2 H+ + Methylselenic acid <=> 2 NADP+ + 2 H2O + Methaneselenol (R09372, EC 1.8.1.9). Catalysed by thioredoxin reductase (NADPH): trxB.

Compounds on the reference map, across all species:
Protein; L-Alanine; Hydrogen selenide; Dimethyl selenide; Selenophosphoric acid; L-Selenomethionine; Selenomethionyl-tRNA(Met); Selenite; Adenylyl selenate; L-Selenocysteine; Se-Methyl-L-selenocysteine; Se-Methylselenomethionine; gamma-Glutamyl-Se-methylselenocysteine; Selenate; Selenohomocysteine; L-Selenocystathionine; Methaneselenol; L-Seryl-tRNA(Sec); L-Selenocysteinyl-tRNA(Sec); O-Phosphoseryl-tRNA(Sec); Selenodiglutathione; Glutathioselenol; Trimethylselenonium; 1-Methylseleno-N-acetyl-D-galactosamine; Methylselenic acid; Methylselenopyruvate; Methylselenocysteine Se-oxide
